Organism: Trochodendron aralioides
Source: MapMan bin assignment (PLAZA 5.0)

Genes assigned to this bin (7):
TAR633G2808, TAR624G0207, TAR381G1458, TAR369G0374, TAR636G1211, TAR628G1508, TAR376G0690

MapMan bin: Cell cycle organisation > cell cycle control > cyclin-dependent regulation > cyclin activities > cyclin (CYCB)
Identifier: 13.1.1.1.2
Parent bin: Cell cycle organisation > cell cycle control > cyclin-dependent regulation > cyclin activities
